Organism: Lonicera japonica
Source: MapMan bin assignment (PLAZA 5.0)

Component SR-alpha (3):
Lj1C1017T2, Lj1C1016G8, Lj1C1019G10

Component SR-beta (2):
Lj6A808T47, Lj2A165T38

MapMan bin: Protein translocation > endoplasmic reticulum > co-translational insertion system > SRP (signal recognition particle) receptor complex
Identifier: 23.3.1.2
Parent bin: Protein translocation > endoplasmic reticulum > co-translational insertion system
Child terms with annotated genes: Protein translocation > endoplasmic reticulum > co-translational insertion system > SRP (signal recognition particle) receptor complex > component SR-alpha (3); Protein translocation > endoplasmic reticulum > co-translational insertion system > SRP (signal recognition particle) receptor complex > component SR-beta (2)
